Heparin biosynthesis in Vulpes vulpes

Class: Glycan metabolism. Proteins placed by automatic annotation (unreviewed entries).

Other members. Genes: NDST2 (A0A3Q7SXD3), LOC112930966 (A0A3Q7UPT3)
